Peptidoglycan recycling in Photobacterium andalusiense

Class: Cell wall biogenesis. Proteins placed by automatic annotation (unreviewed entries).

Member: N-acetylglucosamine kinase (EC 2.7.1.59). Genes: nagK (PAND9192_00875, A0A1Y6MBL8)
  N-acetyl-D-glucosamine + ATP = N-acetyl-D-glucosamine 6-phosphate + ADP + H(+) [RHEA:17417]
Member: anhydro-N-acetylmuramic acid kinase (EC 2.7.1.170). Genes: anmK (PAND9192_00636, A0A1Y6MC92)
  1,6-anhydro-N-acetyl-beta-muramate + ATP + H2O = N-acetyl-D-muramate 6-phosphate + ADP + H(+) [RHEA:24952]
Member: N-acetylmuramic acid 6-phosphate etherase (EC 4.2.1.126). Genes: murQ (PAND9192_02197, A0A1Y6MHW9)
  N-acetyl-D-muramate 6-phosphate + H2O = N-acetyl-D-glucosamine 6-phosphate + (R)-lactate [RHEA:26410]
Member: UDP-N-acetylmuramate L-alanyl-gamma-D-glutamyl-meso-2,6-diaminoheptanedioate ligase (EC 6.3.2.45). Genes: mpl (PAND9192_03393, A0A1Y6MMX5)
  UDP-N-acetyl-alpha-D-muramate + L-alanyl-gamma-D-glutamyl-meso-2,6-diaminopimelate + ATP = UDP-N-acetyl-alpha-D-muramoyl-L-alanyl-gamma-D-glutamyl-meso-2,6-diaminopimelate + ADP + phosphate + H(+) [RHEA:29563]
Other members. Genes: nagZ (PAND9192_01401, A0A1Y6MDD9)
